Pathway: Alanine, aspartate and glutamate metabolism - Psychrobacter sp. DAB_AL43B
KEGG pathway psyc00250
Organism: Psychrobacter sp. DAB_AL43B (Prokaryotes > Bacteria > other Gammaproteobacteria > Psychrobacter)
The steps and any description are KEGG's general ones. This genome's genes are matched to them by orthology.
Class: Metabolism > Amino acid metabolism

Reactions
- Succinate semialdehyde => Succinate. Succinate semialdehyde + NAD+ + H2O <=> Succinate + NADH + H+ (R00713, EC 1.2.1.16). Catalysed by succinate-semialdehyde dehydrogenase / glutarate-semialdehyde dehydrogenase: gabD1 (DABAL43B_0984), gabD3 (DABAL43B_2136).
- Succinate semialdehyde => Succinate. Succinate semialdehyde + NADP+ + H2O <=> Succinate + NADPH + H+ (R00714, EC 1.2.1.16, 1.2.1.79). Catalysed by succinate-semialdehyde dehydrogenase / glutarate-semialdehyde dehydrogenase: gabD1, gabD3.
- L-Glutamate <=> Ammonia + 2-Oxoglutarate. L-Glutamate + NAD+ + H2O <=> 2-Oxoglutarate + Ammonia + NADH + H+ (R00243, EC 1.4.1.2). Catalysed by glutamate dehydrogenase: DABAL43B_1422.
- L-Glutamate <=> Ammonia + 2-Oxoglutarate. L-Glutamate + NADP+ + H2O <=> 2-Oxoglutarate + Ammonia + NADPH + H+ (R00248, EC 1.4.1.13, 1.4.1.4). Catalysed by glutamate dehydrogenase (NADP+): gdhA (DABAL43B_2220); glutamate synthase (NADPH) large chain: gltB3 (DABAL43B_2471); glutamate synthase (NADPH) small chain: gltD (DABAL43B_2470).
- L-Glutamine + 2-Oxoglutarate => L-Glutamate. 2 L-Glutamate + NADP+ <=> L-Glutamine + 2-Oxoglutarate + NADPH + H+ (R00114, EC 1.4.1.13). Catalysed by glutamate synthase (NADPH) large chain: gltB3; glutamate synthase (NADPH) small chain: gltD.
- L-Glutamate => L-Glutamine. ATP + L-Glutamate + Ammonia <=> ADP + Orthophosphate + L-Glutamine (R00253, EC 6.3.1.2). Catalysed by glutamine synthetase: glnA (DABAL43B_1375).
- L-Glutamine => Ammonia + L-Glutamate. L-Glutamine + H2O <=> L-Glutamate + Ammonia (R00256, EC 6.3.5.5). Catalysed by carbamoyl-phosphate synthase large subunit: carB (DABAL43B_0991); carbamoyl-phosphate synthase small subunit: carA (DABAL43B_0992).
- L-Glutamine => Carbamoyl phosphate. 2 ATP + L-Glutamine + HCO3- + H2O <=> 2 ADP + Orthophosphate + L-Glutamate + Carbamoyl phosphate (R00575, EC 6.3.5.5). Catalysed by carbamoyl-phosphate synthase large subunit: carB; carbamoyl-phosphate synthase small subunit: carA.
- L-Glutamine => D-Glucosamine 6-phosphate. L-Glutamine + D-Fructose 6-phosphate <=> L-Glutamate + D-Glucosamine 6-phosphate (R00768, EC 2.6.1.16). Catalysed by glutamine---fructose-6-phosphate transaminase (isomerizing): glmS (DABAL43B_2708).
- L-Glutamine => 5-Phosphoribosylamine. 5-Phosphoribosylamine + Diphosphate + L-Glutamate <=> L-Glutamine + 5-Phospho-alpha-D-ribose 1-diphosphate + H2O (R01072, EC 2.4.2.14). Catalysed by amidophosphoribosyltransferase: purF (DABAL43B_1737).
- (S)-1-Pyrroline-5-carboxylate <=> L-Glutamate. (S)-1-Pyrroline-5-carboxylate + NAD+ + 2 H2O <=> L-Glutamate + NADH + H+ (R00707, EC 1.2.1.88). Catalysed by RHH-type transcriptional regulator, proline utilization regulon repressor / proline dehydrogenase / delta 1-pyrroline-5-carboxylate dehydrogenase: putA (DABAL43B_1703).
- (S)-1-Pyrroline-5-carboxylate <=> L-Glutamate. (S)-1-Pyrroline-5-carboxylate + NADP+ + 2 H2O <=> L-Glutamate + NADPH + H+ (R00708, EC 1.2.1.88). Catalysed by RHH-type transcriptional regulator, proline utilization regulon repressor / proline dehydrogenase / delta 1-pyrroline-5-carboxylate dehydrogenase: putA.
- L-Alanine <=> Pyruvate. L-Alanine + 2-Oxoglutarate <=> Pyruvate + L-Glutamate (R00258, EC 2.6.1.2). Catalysed by alanine-synthesizing transaminase: DABAL43B_0797.
- Pyruvate => L-Alanine. L-Alanine + NAD+ + H2O <=> Pyruvate + Ammonia + NADH + H+ (R00396, EC 1.4.1.1). Catalysed by alanine dehydrogenase: ald (DABAL43B_0463).
- L-Alanine => Pyruvate. L-Alanine + Glyoxylate <=> Pyruvate + Glycine (R00369, EC 2.6.1.44). Catalysed by alanine-glyoxylate transaminase / serine-glyoxylate transaminase / serine-pyruvate transaminase: sgaA (DABAL43B_1131).
- L-Aspartate => Oxaloacetate. L-Aspartate + H2O + Oxygen <=> Oxaloacetate + Ammonia + Hydrogen peroxide (R00357, EC 1.4.3.16). Catalysed by L-aspartate oxidase: nadB (DABAL43B_0713).
- L-Asparagine => L-Aspartate. L-Asparagine + H2O <=> L-Aspartate + Ammonia (R00485, EC 3.5.1.1). Catalysed by L-asparaginase: ansA (DABAL43B_1852).
- L-Aspartate => Fumarate. L-Aspartate <=> Fumarate + Ammonia (R00490, EC 4.3.1.1). Catalysed by aspartate ammonia-lyase: aspA (DABAL43B_1398).
- L-Aspartate => N6-(1,2-Dicarboxyethyl)-AMP. GTP + IMP + L-Aspartate <=> GDP + Orthophosphate + N6-(1,2-Dicarboxyethyl)-AMP (R01135, EC 6.3.4.4). Catalysed by adenylosuccinate synthase: purA (DABAL43B_0749).
- N6-(1,2-Dicarboxyethyl)-AMP => Fumarate. N6-(1,2-Dicarboxyethyl)-AMP <=> Fumarate + AMP (R01083, EC 4.3.2.2). Catalysed by adenylosuccinate lyase: purB (DABAL43B_1694).
- L-Aspartate => N-Carbamoyl-L-aspartate. Carbamoyl phosphate + L-Aspartate <=> Orthophosphate + N-Carbamoyl-L-aspartate (R01397, EC 2.1.3.2). Catalysed by aspartate carbamoyltransferase catalytic subunit: pyrB (DABAL43B_0624).
- L-Aspartate => N-(L-Arginino)succinate. ATP + L-Citrulline + L-Aspartate <=> AMP + Diphosphate + N-(L-Arginino)succinate (R01954, EC 6.3.4.5). Catalysed by argininosuccinate synthase: argG (DABAL43B_2144).
- N-(L-Arginino)succinate => Fumarate. N-(L-Arginino)succinate <=> Fumarate + L-Arginine (R01086, EC 4.3.2.1). Catalysed by argininosuccinate lyase: argH (DABAL43B_0106).

Compounds on the reference map, across all species
Ammonia; Pyruvate; L-Glutamate; 2-Oxoglutarate; Oxaloacetate; L-Alanine; Succinate; L-Aspartate; L-Glutamine; Fumarate; L-Asparagine; Citrate; Carbamoyl phosphate; Succinate semialdehyde; 4-Aminobutanoate; D-Glucosamine 6-phosphate; D-Aspartate; N-Carbamoyl-L-aspartate; 2-Oxoglutaramate; N-Acetyl-L-aspartate; 2-Oxosuccinamate; 5-Phosphoribosylamine; N-(L-Arginino)succinate; N6-(1,2-Dicarboxyethyl)-AMP; (S)-1-Pyrroline-5-carboxylate; N-Acetylaspartylglutamate; beta-Citryl-L-glutamate; N-Acetylaspartylglutamylglutamate

Related pathways
- Glycolysis / Gluconeogenesis; Citrate cycle (TCA cycle); Arginine biosynthesis; Purine metabolism; Pyrimidine metabolism; Glycine, serine and threonine metabolism; Monobactam biosynthesis; Lysine biosynthesis; Arginine and proline metabolism; Histidine metabolism; beta-Alanine metabolism; Cyanoamino acid metabolism; D-Amino acid metabolism; Glutathione metabolism; Amino sugar and nucleotide sugar metabolism; Pyruvate metabolism; Glyoxylate and dicarboxylate metabolism; Butanoate metabolism; C5-Branched dibasic acid metabolism; Nicotinate and nicotinamide metabolism; Pantothenate and CoA biosynthesis; Porphyrin metabolism; Nitrogen metabolism
